One subsystem of 1907662.33 (emmamglass/ProbioticsAndWomensHealth), a genome-scale metabolic model of Raoultibacter timonensis: 7 reactions and 26 genes.
The model file names no subsystems; reactions are grouped by the subsystem or pathway that their identifiers have in BiGG, VMH, KEGG or MetaCyc, so a group may be only a fragment of its pathway.
Gene identifiers with a prefix, such as gpa:GPA_13700, appear to be sequence matches in KEGG and can belong to other species.

reaction | equation | compartment | EC | gene rule | PMID
Phosphoglycolate Phosphatase, Glyoxysomal | 2-Phosphoglycolate + H2O => Phosphate + Glycolate | cytosol | 3.1.3.18 | gpa:GPA_13700 or css:Cst_c19060 or aae:aq_1342 | -
Glycolate dehydrogenase (NAD) | NAD + Glycolate <=> Glyoxalate + NADH + H+ | cytosol | 1.1.1.26, 1.1.1.29, 1.1.99.14 | eyy:EGYY_02250 | -
Formyltetrahydrofolate Hydrolase | 10-Formyltetrahydrofolate + H2O <=> Formate + H+ + Tetrahydrofolate | cytosol | 3.5.1.10 | nou:Natoc_0478 | -
Nad+ Oxidoreductase | Formate + NAD => CO2 + NADH | cytosol | 1.17.1.9, 1.2.1.2 | pyc:TQ32_05235 or ton:TON_0280 or pog:Pogu_1401 or tch:CHITON_0828 or tnu:BD01_0121 or dca:Desca_1018 or ele:Elen_2087 or gtl:EP073_03915 or pab:PAB1390 or pth:PTH_1713 or ele:Elen_2249 or pab:PAB1389 or tko:TK2077 or dde:Dde_0652 | -
Aminomethyltransferase | NAD + Glycine + Tetrahydrofolate <=> NADH + CO2 + NH3 + 5-10-Methylenetetrahydrofolate | cytosol | 1.4.4.2, 1.8.1.4, 2.1.2.10 | cbol:CGC65_29380 or capr:EQM14_04900 or cbol:CGC65_10730 or ibu:IB211_01148 or ibu:IB211_01146 | -
(2S)-ethylmalonyl-CoA epimerase | Ethylmalonyl-CoA <=> (2R)-ethylmalonyl-CoA | cytosol | 5.1.99.1 | erf:FIU90_01750 | -
CAT | 2 H2O2 => 2 H2O + O2 | cytosol | 1.11.1.21, 1.11.1.6 | gpa:GPA_11750 | -

Genes: gpa:GPA_13700, css:Cst_c19060, aae:aq_1342, pyc:TQ32_05235, ton:TON_0280, pog:Pogu_1401, tch:CHITON_0828, tnu:BD01_0121, dca:Desca_1018, ele:Elen_2087, gtl:EP073_03915, pab:PAB1390, pth:PTH_1713, ele:Elen_2249, pab:PAB1389, tko:TK2077, dde:Dde_0652, cbol:CGC65_29380, capr:EQM14_04900, cbol:CGC65_10730, ibu:IB211_01148, ibu:IB211_01146, nou:Natoc_0478, erf:FIU90_01750, gpa:GPA_11750, eyy:EGYY_02250

Subsystem: Glyoxylate and dicarboxylate metabolism